# Glycosylphosphatidylinositol (GPI)-anchor biosynthesis - Chelonus insularis
KEGG pathway cins00563
Organism: Chelonus insularis (Eukaryotes > Animals > Insects > Hymenoptera)
The steps and any description are KEGG's general ones. This genome's genes are matched to them by orthology.
Class: Metabolism > Glycan biosynthesis and metabolism

Cell surface proteins can be attached to the cell membrane via the glycolipid structure called glycosylphosphatidylinositol (GPI) anchor. Hundreds of GPI-anchored proteins have been identified in many eukaryotes ranging from protozoa and fungi to mammals. All protein-linked GPI anchors share a common core structure, characterized by the substructure Man (a1-4) GlcN (a1-6) myo-inositol-1P-lipid. Biosynthesis of GPI anchors proceeds in three stages: (i) preassembly of a GPI precursor in the ER membrane, (ii) attachment of the GPI to the C-terminus of a newly synthesized protein in the lumen of the ER, and (iii) lipid remodeling and/or carbohydrate side-chain modifications in the ER and the Golgi. Defects of GPI anchor biosynthesis gene result in a genetic disorder, paroxysmal nocturnal hemoglobinuria.

GPI-anchor remodeling (module M00983, partly present):
Step 1: C22970 => C22971. Reaction R13398. No gene is listed for this step.
Step 2: C22971 => C22963. C22971 + H2O <=> C22963 + Ethanolamine phosphate (R13399, EC 3.1.-.-). Catalysed by ethanolamine phosphate phosphodiesterase: PGAP5 (118068833).
Step 3: C22963 => C22964. C22963 + H2O <=> C22964 + Unsaturated fatty acid (R13394, EC 3.1.1.-). Catalysed by post-GPI attachment to proteins factor 3: PGAP3 (118068355).
Step 4: C22964 => C22965. C22964 + Stearoyl-CoA <=> C22965 + CoA (R13396, EC 2.3.1.-). Catalysed by post-GPI attachment to proteins factor 2: 118070539.

Further reactions:
1-Phosphatidyl-D-myo-inositol => (GlcNAc)1 (Ino-P)1. UDP-N-acetyl-D-glucosamine + 1-Phosphatidyl-D-myo-inositol <=> UDP + G00143 (R05916, EC 2.4.1.198). Catalysed by phosphatidylinositol N-acetylglucosaminyltransferase subunit A: PIG-A (118070820); phosphatidylinositol N-acetylglucosaminyltransferase subunit C: PIG-C (118070778); phosphatidylinositol N-acetylglucosaminyltransferase subunit P: PIG-P (118068824).
(GlcNAc)1 (Ino-P)1 => (GlcN)1 (Ino-P)1. G00143 + H2O <=> G00144 + Acetate (R05917, EC 3.5.1.89). Catalysed by N-acetylglucosaminylphosphatidylinositol deacetylase: PIG-L (118069151).
(GlcN)1 (Ino(acyl)-P)1 => (GlcN)1 (Ino(acyl)-P)1 (Man)1. Dolichyl phosphate D-mannose + G00145 <=> Dolichyl phosphate + G00146 (R05919, EC 2.4.1.-). Catalysed by GPI mannosyltransferase 1 subunit M: PIG-M (118070773).
(GlcN)1 (Ino(acyl)-P)1 (Man)2 (EtN)1 (P)1 => (GlcN)1 (Ino(acyl)-P)1 (Man)3 (EtN)1 (P)1. Dolichyl phosphate D-mannose + G00148 <=> Dolichyl phosphate + G00149 (R05922, EC 2.4.1.-). Catalysed by GPI mannosyltransferase 3: PIG-B (118069960).
C22966 => C22967. C22966 + H2O <=> C22967 + Unsaturated fatty acid (R13395, EC 3.1.1.-). Catalysed by post-GPI attachment to proteins factor 3: PGAP3.

Other genes on the map:
PIG-K (118071320): putative GPI-anchor transamidase [K05290]
PIG-T (118069836): GPI transamidase component PIG-T [K05292]
PIG-U (118068763): phosphatidylinositol glycan anchor biosynthesis class U protein [K05293]
